Organism: Rattus norvegicus (translated from human by orthology)

Regulation collected from pathway and interaction resources:
A6J4J4 acts on [this gene product] [SPIKE; PMID 17525332]

Target: A0A8I6APP3
Identifier: A0A8I6APP3